EMBL GEMs Halomonas desiderata SP1, a genome-scale metabolic model of Halomonas desiderata SP1: subsystems with one or two reactions
The model file names no subsystems; reactions are grouped by the subsystem or pathway that their identifiers have in BiGG, VMH, KEGG or MetaCyc, so a group may be only a fragment of its pathway.

Benzoate degradation
1. 3-oxoadipyl-CoA thiolase (3OXCOAT), EC 2.3.1.174
   Coenzyme A + 3-Oxoadipyl-CoA => Acetyl-CoA + Succinyl-CoA  (cytosol)
   Genes: WP_010626093.1 or WP_086508612.1 or C4S71_RS19110

Urea cycle and metabolism of amino groups
1. 4-Aminobutyraldehyde:NAD+ oxidoreductase (4ABUTD), EC 1.2.1.3
   4-Aminobutanal + H2O + Nicotinamide adenine dinucleotide phosphate => 4-Aminobutanoate + 2 H+ + Nicotinamide adenine dinucleotide phosphate - reduced  (cytosol)
   Genes: WP_086508104.1

Vitamins and Cofactor Biosynthesis
1. Acyl Carrier Protein Synthase (ACPS), EC 3.6.1.-
   Coenzyme A + H2O => 2 H+ + Pantetheine 4'-phosphate + Adenosine 3',5'-bisphosphate  (cytosol)
   Genes: WP_086511159.1
2. Phosphopantothenate-cysteine ligase (PPNCL), EC 6.3.2.5
   D-4'-Phosphopantothenate + CTP + L-Cysteine => N-((R)-4-Phosphopantothenoyl)-L-cysteine + CDP + H+ + Phosphate  (cytosol)
   Genes: WP_086509010.1

Propanoate metabolism
1. Acetyl-CoA synthase (propionate) (ACS2), EC 6.2.1.17
   ATP + Coenzyme A + Propionate (n-C3:0) => AMP + Propanoyl-CoA + Diphosphate  (cytosol)
   Genes: WP_086509797.1
2. (S)-Methylmalonate semialdehyde:NAD+ oxidoreductase (CoA-propanoylating) (MMTSAO), EC 1.2.1.27
   Coenzyme A + Nicotinamide adenine dinucleotide + (S)-Methylmalonate semialdehyde => CO2 + Nicotinamide adenine dinucleotide - reduced + Propanoyl-CoA  (cytosol)
   Genes: C4S71_RS06240 or WP_086510928.1

Transport of unknown mechanism
1. Acetamide transport, extracellular (ADtr)
   Acetamide [extracellular space] <=> Acetamide [cytosol]

IMP Biosynthesis
1. Phosphoribosylaminoimidazole carboxylase (AIRCr), EC 4.1.1.21
   5-amino-1-(5-phospho-D-ribosyl)imidazole + CO2 <=> 5-amino-1-(5-phospho-D-ribosyl)imidazole-4-carboxylate + H+  (cytosol)
   Genes: WP_086508326.1 and WP_086508327.1

Redox Metabolism
1. Peroxidase (multiple substrates) (PRDX), EC 1.11.1.7
   Hydrogen peroxide + Methanol => Formaldehyde + 2 H2O  (cytosol)
   Genes: WP_086511021.1
2. Aldehyde dehydrogenase  formaldehyde  NAD (ALDD1), EC 1.2.1.46
   Formaldehyde + H2O + Nicotinamide adenine dinucleotide => Formate + 2 H+ + Nicotinamide adenine dinucleotide - reduced  (cytosol)
   Genes: WP_086509055.1

Sulfur metabolism
1. Aminoacetaldehyde oxidation (ALDD31)
   Aminoacetaldehyde + H2O + Nicotinamide adenine dinucleotide => Glycine + 2 H+ + Nicotinamide adenine dinucleotide - reduced  (cytosol)
   Genes: WP_086508104.1

Purine metabolism
1. Allantoin transport in via proton symport (ALLTNt2r)
   Allantoin [extracellular space] + H+ [extracellular space] <=> Allantoin [cytosol] + H+ [cytosol]
   Genes: WP_086509044.1 or WP_086510194.1
2. Gnnuc (GNNUC), EC 3.2.2.8
   Guanosine + H2O => Guanine + D-Ribose  (cytosol)
   Genes: C4S71_RS01770

Urea cycle/amino group metabolism
1. Arginase (ARGN), EC 3.5.3.1
   L-Arginine + H2O => Ornithine + Urea  (cytosol)
   Genes: WP_086507981.1

Glycine, serine and threonine metabolism
1. Betaine-aldehyde dehydrogenase (BETALDHx), EC 1.2.1.8
   Betaine aldehyde + H2O + Nicotinamide adenine dinucleotide => Glycine betaine + 2 H+ + Nicotinamide adenine dinucleotide - reduced  (cytosol)
   Genes: WP_086509699.1 or WP_086509897.1
2. SER AL (SER_AL), EC 4.3.1.19
   L-Serine => H+ + Pyruvate + Ammonia  (cytosol)
   Genes: WP_086510351.1

Alternate Carbon and Nitrogen source, Amines and Polyamines Metabolism
1. Betaine-aldehyde dehydrogenase (BETALDHy), EC 1.2.1.8
   Betaine aldehyde + H2O + Nicotinamide adenine dinucleotide phosphate => Glycine betaine + 2 H+ + Nicotinamide adenine dinucleotide phosphate - reduced  (cytosol)
   Genes: WP_086509699.1 or WP_086509897.1
2. CHOLINE-SULFATASE-RXN (CHOLSH), EC 3.1.6.6
   H2O + Choline sulfate => Choline + H+ + Sulfate  (cytosol)
   Genes: WP_086511760.1

Cellulose Metabolism
1. Cellobiose phosphorylase (CEPA), EC 2.4.1.20
   Phosphate + Cellobiose <=> D-Glucose 1-phosphate + D-Glucose  (cytosol)

Other function
1. Choline dehydrogenase  FAD dependent (CHOLD2), EC 1.1.99.1
   Choline + Flavin adenine dinucleotide oxidized => Betaine aldehyde + Flavin adenine dinucleotide reduced  (cytosol)
   Genes: WP_086508352.1

Transport, ABC system
1. Choline sulfate ABC transporter (CHOLSabc)
   ATP [cytosol] + H2O [cytosol] + Choline sulfate [periplasm] => ADP [cytosol] + H+ [cytosol] + Phosphate [cytosol] + Choline sulfate [cytosol]
2. Urea transport via ABC system (periplasm) (UREAabcpp)
   ATP [cytosol] + H2O [cytosol] + Urea [periplasm] => ADP [cytosol] + H+ [cytosol] + Phosphate [cytosol] + Urea [cytosol]
   Genes: WP_086509570.1 and WP_086509571.1 and urtE and WP_086509602.1 and C4S71_RS15360

Putative Transporters
1. Cyanate transport via proton symport (CYNTt2)
   Cyanate [extracellular space] + H+ [extracellular space] => Cyanate [cytosol] + H+ [cytosol]
   Genes: C4S71_RS00575

Pyrimidine metabolism
1. DCTP deaminase (DCTPD2), EC 3.5.4.13
   CTP + H+ + H2O => Ammonium + UTP  (cytosol)
   Genes: dcd

Phenylacetyl-CoA pathway
1. 1,2-Dihydroxy-1,2-dihydrophenylacetyl-CoA Hydratase/Isomerase/Ketothiolase complex (DHPACCOAHIT)
   Coenzyme A + 2 H2O + 1,2-Dihydroxy-1,2-dihydrophenylacetyl-CoA => (3S)-3-Hydroxyadipyl-CoA + Acetyl-CoA + H+ + H2  (cytosol)
   Genes: WP_010626093.1 and WP_086509214.1 and WP_086509216.1

Riboflavin metabolism
1. GTP cyclohydrolase II (GTPCII)
   GTP + 3 H2O => Formate + 2 H+ + Diphosphate + 2 5 Diamino 6 hydroxy 4 5 phosphoribosylamino pyrimidine  (cytosol)
   Genes: ribBA or WP_086510606.1
2. Diaminohydroxyphosphoribosylaminopyrimidine deaminase (DHPPDA)
   H+ + H2O + 2 5 Diamino 6 hydroxy 4 5 phosphoribosylamino pyrimidine => 5-Amino-6-(5'-phosphoribosylamino)uracil + Ammonium  (cytosol)
   Genes: ribD

Tetrahydrobiopterin
1. 6,7-dihydropteridine reductase (DHPR), EC 1.5.1.34
   H+ + Nicotinamide adenine dinucleotide - reduced + 6,7-Dihydrobiopterin => Nicotinamide adenine dinucleotide + Tetrahydrobiopterin  (cytosol)
   Genes: WP_086511450.1

Methane metabolism
1. Formate dehydrogenase (FDH), EC 1.2.1.2
   Formate + Nicotinamide adenine dinucleotide => CO2 + Nicotinamide adenine dinucleotide - reduced  (cytosol)
   Genes: (WP_086509119.1 and WP_086511652.1) or (WP_086509137.1 and fdxH and WP_086509150.1)

Phosphate and sulfur
1. FMN dependent monooxygenase  taurine (FDMO4_1)
   O2 + Taurine + Flavin mononucleotide reduced => FMN + H+ + H2O + Sulfite + Aminoacetaldehyde  (cytosol)

Membrane bioenergetics
1. FMN reductase  NADPH dependent (FMNRy)
   FMN + H+ + Nicotinamide adenine dinucleotide phosphate - reduced => Nicotinamide adenine dinucleotide phosphate + Flavin mononucleotide reduced  (cytosol)
   Genes: WP_086508220.1

Membrane Metabolism
1. GGLUCT2
   5 L Glutamyl L alanine => L-Alanine + 5-Oxoproline  (cytosol)

Calvin cycle/Pentose phosphate pathway
1. Glyoxalase I; Ni-dependent (GLYOX_1), EC 4.4.1.5
   (R)-S-Lactoylglutathione <=> Reduced glutathione + Methylglyoxal  (cytosol)
   Genes: WP_086508053.1

Glutathione metabolism
1. Glutathione peridoxase (GTHPi), EC 1.11.1.9
   2 Reduced glutathione + Hydrogen peroxide => Oxidized glutathione + 2 H2O  (cytosol)
   Genes: C4S71_RS05520
2. 5-Oxoproline amidohydrolase (ATP-hydrolysing) (ir) (OPAH), EC 3.5.2.9
   ATP + 2 H2O + 5-Oxoproline => ADP + L-Glutamate + H+ + Phosphate  (cytosol)

Terpenoid backbone biosynthesis
1. Hydroxymethylglutaryl-CoA lyase (HMGL), EC 4.1.3.4
   Hydroxymethylglutaryl CoA => Acetoacetate + Acetyl-CoA  (cytosol)
   Genes: WP_086508285.1 or C4S71_RS14640

Citrate cycle (TCA cycle)
1. Isocitrate dehydrogenase (NAD) (ICDHx), EC 1.1.1.41
   Isocitrate + Nicotinamide adenine dinucleotide <=> 2-Oxoglutarate + CO2 + Nicotinamide adenine dinucleotide - reduced  (cytosol)
   Genes: WP_086510509.1

Fatty acid elongation
1. B-ketoacyl synthetase (palmitate, n-C16:0) (KAS8), EC 2.3.1.85
   Acetyl-CoA + 20 H+ + 7 Malonyl-CoA + 14 Nicotinamide adenine dinucleotide phosphate - reduced => 7 CO2 + 8 Coenzyme A + 6 H2O + Hexadecanoate (n-C16:0) + 14 Nicotinamide adenine dinucleotide phosphate  (cytosol)
   Genes: WP_086510385.1 and WP_086510610.1

Channel-type facilitator
1. Potassium transport out via proton antiport (Kt3r)
   Potassium [cytosol] + H+ [extracellular space] => H+ [cytosol] + Potassium [extracellular space]
   Genes: C4S71_RS07375 or WP_086508514.1 or C4S71_RS07410 or WP_086508516.1 or WP_086508517.1 or C4S71_RS07370

Starch and sucrose metabolism
1. Alpha glucosidase (MALT), EC 3.2.1.20
   H2O + Maltose => 2 D-Glucose  (cytosol)
   Genes: WP_086510096.1

Fatty Acid Metabolism
1. Malonyl-CoA Decarboxylase cytoplasmic (MCD), EC 4.1.1.9
   H+ + Malonyl-CoA => Acetyl-CoA + CO2  (cytosol)
   Genes: C4S71_RS08460
2. PLCD
   H2O + Phosphatidyl 1D myo inositol => 1,2-Diacyl-sn-glycerol (dihexadecanoyl, n-C16:0) + H+ + 1D-myo-Inositol 1-phosphate  (cytosol)

Polyprenyl Metabolism
1. 2C-methyl-D-erythritol 2,4 cyclodiphosphate dehydratase (MECDPDH)
   2-C-methyl-D-erythritol 2,4-cyclodiphosphate + H+ => 1-hydroxy-2-methyl-2-(E)-butenyl 4-diphosphate + H2O  (cytosol)
   Genes: ispG

Photosynthesis
1. Mehler reaction (MEHLER), EC 1.6.3.2
   H+ + Nicotinamide adenine dinucleotide phosphate - reduced + 0.5 O2 => H2O + Nicotinamide adenine dinucleotide phosphate  (cytosol)
   Genes: WP_086510420.1

1 2 Propanediol Catabolism
1. Methylmalonate-semialdehyde dehydrogenase (propanol) (MMSAD2), EC 1.2.1.87
   Coenzyme A + Nicotinamide adenine dinucleotide + Propanal <=> H+ + Nicotinamide adenine dinucleotide - reduced + Propanoyl-CoA  (cytosol)
   Genes: WP_086510928.1

Inositol Metabolism
1. Methylmalonate-semialdehyde dehydrogenase (malonic semialdehyde) (MMSAD3), EC 1.2.1.27
   Coenzyme A + Malonate semialdehyde + Nicotinamide adenine dinucleotide => Acetyl-CoA + CO2 + Nicotinamide adenine dinucleotide - reduced  (cytosol)
   Genes: WP_086510928.1

Nicotinate and nicotinamide metabolism
1. NAPRTase (NAPRT), EC 2.4.2.11
   H+ + Nicotinate + 5-Phospho-alpha-D-ribose 1-diphosphate => Nicotinate D-ribonucleotide + Diphosphate  (cytosol)
   Genes: WP_086510090.1

Other
1. Ammomnium proton dissociation (NH3c)
   H+ + Ammonia <=> Ammonium  (cytosol)
   Genes: none (spontaneous)

Biomass and maintenance functions
1. Nucleoside-triphosphatase (ATP) (NTP1), EC 3.6.4.9
   ATP + H2O => ADP + H+ + Phosphate  (cytosol)
   Genes: ftsH or WP_086510479.1
2. ATP maintenance requirement (ATPM), EC 3.6.1.15, 3.6.1.3, 3.6.1.5
   ATP + H2O => ADP + H+ + Phosphate  (cytosol)
   Genes: none (spontaneous)

Gluconeogenesis
1. Pyruvate dehydrogenase (lipoamide) (PDHa), EC 1.2.4.1
   H+ + Pyruvate + Lipoamide => CO2 + S-Acetyldihydrolipoamide  (cytosol)
   Genes: WP_086511416.1
2. Pyruvate dehydrogenase (dihydrolipoamide) reversible (PDHbr), EC 2.3.1.12
   Coenzyme A + S-Acetyldihydrolipoamide <=> Acetyl-CoA + Dihydrolipoamide  (cytosol)
   Genes: WP_086511415.1

Homogentisate Pathway
1. L-Phenylalanine,tetrahydrobiopterin:oxygen oxidoreductase (4-hydroxylating) Phenylalanine, tyrosine and tryptophan biosynthesis EC:1.14.16.1 (PHETHPTOX)
   O2 + L-Phenylalanine + Tetrahydrobiopterin => H2O + L-Tyrosine + 6,7-Dihydrobiopterin  (cytosol)
   Genes: phhA

Respiration
1. Polyphosphate kinase (PPK2r)
   ATP + Diphosphate => ADP + Inorganic triphosphate  (cytosol)
   Genes: WP_086509075.1

Vitamin B6 metabolism
1. Pyridoxine oxidase (PYDXNO), EC 1.4.3.5
   O2 + Pyridoxine => Hydrogen peroxide + Pyridoxal  (cytosol)
   Genes: WP_086511303.1

Pyridoxine Metabolism
1. Pyridoxal oxidase (PYDXO), EC 1.4.3.5
   2 Hydrogen peroxide + Pyridoxamine => 2 H2O + Ammonium + 0.5 O2 + Pyridoxal  (cytosol)
   Genes: WP_086511303.1

Alternate Carbon source
1. Raffinose hydrolase (RAFHpp), EC 3.2.1.26
   H2O + Raffinose => D-Fructose + Melibiose  (periplasm)

Alanine, aspartate and glutamate metabolism
1. Serine-pyruvate aminotransferase (SPTc), EC 2.6.1.51
   Pyruvate + L-Serine <=> L-Alanine + Hydroxypyruvate  (cytosol)
   Genes: WP_086511046.1 or C4S71_RS13600

Oxidoreduction of electron transfer metabolites
1. Succinyl-coA reductase (NADPH) (SSCOARy), EC 1.2.1.76
   H+ + Nicotinamide adenine dinucleotide phosphate - reduced + Succinyl-CoA <=> Coenzyme A + Nicotinamide adenine dinucleotide phosphate + Succinic semialdehyde  (cytosol)
   Genes: WP_086511804.1

SUCC transport
1. Succinate transport via ABC system (SUCCabc)
   ATP [cytosol] + H2O [cytosol] + Succinate [extracellular space] => ADP [cytosol] + H+ [cytosol] + Phosphate [cytosol] + Succinate [cytosol]
   Genes: C4S71_RS00900

Cofactor and Prosthetic Group Metabolism
1. Hydrogen peroxide reductase (thioredoxin) (THIORDXi), EC 1.11.1.16
   Hydrogen peroxide + Reduced thioredoxin => 2 H2O + Oxidized thioredoxin  (cytosol)
   Genes: (C4S71_RS20515 and WP_086511423.1) or (WP_086511423.1 and trxA)

ATP-driven transport
1. L-threonine transport via ABC system (THRabc)
   ATP [cytosol] + H2O [cytosol] + L-Threonine [extracellular space] => ADP [cytosol] + H+ [cytosol] + Phosphate [cytosol] + L-Threonine [cytosol]
   Genes: C4S71_RS22110 and C4S71_RS04320 and C4S71_RS15365 and WP_086511519.1 and WP_086511953.1

Thiamine metabolism
1. Thiaminase (TMN), EC 3.5.99.2
   H2O + Thiamin => 4-Amino-5-hydroxymethyl-2-methylpyrimidine + 4-Methyl-5-(2-hydroxyethyl)-thiazole + H+  (cytosol)
   Genes: WP_086511187.1

Tryptophan metabolism
1. Tryptophan transaminase (TRPTA), EC 2.6.1.27
   2-Oxoglutarate + L-Tryptophan <=> L-Glutamate + Indolepyruvate  (cytosol)
   Genes: WP_086508856.1 or WP_086509188.1 or C4S71_RS09050 or WP_086511056.1

UREA CYCLE
1. Urease (UREA), EC 3.5.1.5
   2 H+ + H2O + Urea => CO2 + 2 Ammonium  (cytosol)
   Genes: (WP_086509574.1 and WP_086509575.1 and WP_086509576.1) or (C4S71_RS00070 and WP_086509574.1 and WP_086509575.1 and WP_086509576.1 and WP_086509577.1 and WP_086509578.1 and ureG)

Nucleotides and nucleic acids
1. Uricase (URIC), EC 1.7.3.3
   2 H2O + O2 + Urate => Allantoin + CO2 + Hydrogen peroxide  (cytosol)
   Genes: WP_086510192.1 or WP_086511822.1

Xylan Metabolism
1. Xylanase (endo-acting) (extracellular) (XYL2e)
   H2O + Xylan (12 backbone units, 3 glcur side chain) => Xylan (4 backbone units, 1 glcur side chain) + Xylan (8 backbone units, 2 glcur side chain)  (extracellular space)
   Genes: WP_086511016.1
2. Xylanase (endo-acting) (extracellular) (XYLe)
   H2O + Xylan (8 backbone units, 2 glcur side chain) => 2 Xylan (4 backbone units, 1 glcur side chain)  (extracellular space)
   Genes: WP_086511016.1